DTDP-L-rhamnose biosynthesis in Tenacibaculum caenipelagi

Class: Carbohydrate biosynthesis. Proteins placed by automatic annotation (unreviewed entries).

Member: dTDP-4-dehydrorhamnose 3,5-epimerase (EC 5.1.3.13). Genes: DFQ07_2634 (A0A4R6TC81)
  dTDP-4-dehydro-6-deoxy-alpha-D-glucose = dTDP-4-dehydro-beta-L-rhamnose [RHEA:16969]
Member: dTDP-4-dehydrorhamnose reductase (EC 1.1.1.133). Genes: DFQ07_2488 (A0A4R6TBW3), DFQ07_2639 (A0A4R6TCG0)
  dTDP-beta-L-rhamnose + NADP(+) = dTDP-4-dehydro-beta-L-rhamnose + NADPH + H(+) [RHEA:21796]
